One subsystem of KBase model GCF_000011105.1, a genome-scale metabolic model of Pyrococcus horikoshii OT3: 6 reactions and 6 genes.
The model file names no subsystems; reactions are grouped by the subsystem or pathway that their identifiers have in BiGG, VMH, KEGG or MetaCyc, so a group may be only a fragment of its pathway.

reaction | equation | compartment | EC | gene rule | PMID
dTTP:alpha-D-glucose-1-phosphate thymidylyltransferase | Glucose-1-phosphate + TTP <=> PPi + dTDPglucose | cytosol | 2.7.7.24 | PH_RS01710 and PH_RS01965 | -
dTDPglucose 4,6-hydro-lyase | dTDPglucose => H2O + dTDP-4-oxo-6-deoxy-D-glucose | cytosol | 4.2.1.46 | rfbB [PH_RS01970] | -
dTDP-4-dehydro-6-deoxy-D-glucose 3,5-epimerase | dTDP-4-oxo-6-deoxy-D-glucose <=> dTDP-4-oxo-L-rhamnose | cytosol | 5.1.3.13 | rfbC [PH_RS01975] | -
dTDP-6-deoxy-L-mannose:NADP+ 4-oxidoreductase | NADP + dTDP-rhamnose <=> NADPH + H+ + dTDP-4-oxo-L-rhamnose | cytosol | 1.1.1.133 | rfbD [PH_RS01980] | -
1D-myo-Inositol 3-phosphate phosphohydrolase | H2O + Inositol 3-phosphate => Phosphate + L-Inositol | cytosol | 3.1.3.25 | PH_RS08955 | -
ATP:D-glucose 6-phosphotransferase | ATP + D-Glucose => ADP + H+ + D-glucose-6-phosphate | cytosol | 2.7.1.1, 2.7.1.2 | - | -

Genes: rfbC, rfbB, PH_RS01710, PH_RS01965, PH_RS08955, rfbD

Subsystem: Streptomycin biosynthesis